Organism: Acromyrmex charruanus. Proteins placed by automatic annotation (unreviewed entries).

Sub-pathway: isopentenyl diphosphate from (R)-mevalonate
Step 1 of 3: mevalonate kinase (EC 2.7.1.36). Genes: Erg12 (G6Z76_0004856, A0A836KCG9)
  (R)-mevalonate + ATP = (R)-5-phosphomevalonate + ADP + H(+) [RHEA:17065]

Not placed at a step:
Other members. Genes: Mvk_3 (G6Z76_0012726, A0A836FM39), Pmvk (G6Z76_0010245, A0A836FN96)

Pathway: isopentenyl diphosphate biosynthesis via mevalonate pathway (isoprenoid biosynthesis) in Acromyrmex charruanus.
